# glysoja_008797 targets

Organism: Glycine soja
Source: PlantRegMap
Method: promoter scan with the factor's binding motif, no further support

Genes with the motif in their promoter (984):
glysoja_000098, glysoja_000120, glysoja_000140, glysoja_000207, glysoja_000251, glysoja_000266, glysoja_000302, glysoja_000410, glysoja_000628, glysoja_000746, glysoja_000879, glysoja_000918, glysoja_001082, glysoja_001122, glysoja_001134, glysoja_001169, glysoja_001191, glysoja_001310, glysoja_001315, glysoja_001333, glysoja_001359, glysoja_001360, glysoja_001382, glysoja_001396, glysoja_001442,
glysoja_001452, glysoja_001504, glysoja_001541, glysoja_001555, glysoja_001639, glysoja_001641, glysoja_001698, glysoja_001720, glysoja_001747, glysoja_001774, glysoja_001830, glysoja_001906, glysoja_001924, glysoja_001955, glysoja_001960, glysoja_002021, glysoja_002029, glysoja_002077, glysoja_002162, glysoja_002213, glysoja_002245, glysoja_002295, glysoja_002369, glysoja_002449, glysoja_002505,
glysoja_002564, glysoja_002745, glysoja_002957, glysoja_002968, glysoja_003110, glysoja_003212, glysoja_003313, glysoja_003373, glysoja_003515, glysoja_003545, glysoja_003547, glysoja_003601, glysoja_003717, glysoja_003888, glysoja_004039, glysoja_004057, glysoja_004173, glysoja_004188, glysoja_004208, glysoja_004221, glysoja_004272, glysoja_004412, glysoja_004421, glysoja_004656, glysoja_004693,
glysoja_004694, glysoja_004802, glysoja_004830, glysoja_005022, glysoja_005058, glysoja_005146, glysoja_005174, glysoja_005222, glysoja_005254, glysoja_005307, glysoja_005462, glysoja_005526, glysoja_005539, glysoja_005571, glysoja_005674, glysoja_005796, glysoja_005821, glysoja_005876, glysoja_005903, glysoja_005931, glysoja_005966, glysoja_006090, glysoja_006127, glysoja_006135, glysoja_006149,
glysoja_006328, glysoja_006352, glysoja_006381, glysoja_006388, glysoja_006399, glysoja_006419, glysoja_006442, glysoja_006460, glysoja_006514, glysoja_006567, glysoja_006584, glysoja_006620, glysoja_006634, glysoja_006676, glysoja_006720, glysoja_006725, glysoja_006738, glysoja_006774, glysoja_006775, glysoja_006841, glysoja_006969, glysoja_006986, glysoja_006987, glysoja_007025, glysoja_007052,
glysoja_007098, glysoja_007164, glysoja_007257, glysoja_007298, glysoja_007401, glysoja_007419, glysoja_007613, glysoja_007656, glysoja_007669, glysoja_007764, glysoja_007774, glysoja_007784, glysoja_007804, glysoja_007869, glysoja_007922, glysoja_007983, glysoja_008007, glysoja_008024, glysoja_008072, glysoja_008128, glysoja_008187, glysoja_008276, glysoja_008346, glysoja_008414, glysoja_008431,
glysoja_008496, glysoja_008499, glysoja_008526, glysoja_008750, glysoja_008763, glysoja_008770, glysoja_008910, glysoja_009037, glysoja_009062, glysoja_009083, glysoja_009206, glysoja_009217, glysoja_009270, glysoja_009388, glysoja_009403, glysoja_009440, glysoja_009473, glysoja_009500, glysoja_009536, glysoja_009549, glysoja_009555, glysoja_009612, glysoja_009630, glysoja_009666, glysoja_009675,
glysoja_009676, glysoja_009827, glysoja_009842, glysoja_009846, glysoja_009918, glysoja_010030, glysoja_010113, glysoja_010136, glysoja_010202, glysoja_010248, glysoja_010333, glysoja_010346, glysoja_010376, glysoja_010402, glysoja_010448, glysoja_010658, glysoja_010734, glysoja_010847, glysoja_010970, glysoja_011059, glysoja_011077, glysoja_011099, glysoja_011206, glysoja_011235, glysoja_011277,
glysoja_011310, glysoja_011329, glysoja_011473, glysoja_011495, glysoja_011578, glysoja_011621, glysoja_011773, glysoja_011920, glysoja_011943, glysoja_012083, glysoja_012136, glysoja_012137, glysoja_012201, glysoja_012269, glysoja_012330, glysoja_012381, glysoja_012539, glysoja_012616, glysoja_012667, glysoja_012716, glysoja_012717, glysoja_012773, glysoja_012775, glysoja_013059, glysoja_013214,
glysoja_013246, glysoja_013373, glysoja_013476, glysoja_013522, glysoja_013531, glysoja_013612, glysoja_013668, glysoja_013704, glysoja_013906, glysoja_013914, glysoja_013928, glysoja_013966, glysoja_014009, glysoja_014025, glysoja_014061, glysoja_014175, glysoja_014184, glysoja_014237, glysoja_014239, glysoja_014242, glysoja_014305, glysoja_014312, glysoja_014341, glysoja_014372, glysoja_014412,
glysoja_014416, glysoja_014563, glysoja_014594, glysoja_014614, glysoja_014635, glysoja_014800, glysoja_014853, glysoja_014904, glysoja_014921, glysoja_015070, glysoja_015081, glysoja_015088, glysoja_015138, glysoja_015232, glysoja_015275, glysoja_015286, glysoja_015290, glysoja_015386, glysoja_015387, glysoja_015411, glysoja_015420, glysoja_015497, glysoja_015561, glysoja_015691, glysoja_015699,
glysoja_015729, glysoja_015770, glysoja_015848, glysoja_016154, glysoja_016163, glysoja_016165, glysoja_016277, glysoja_016307, glysoja_016388, glysoja_016403, glysoja_016555, glysoja_016595, glysoja_016612, glysoja_016646, glysoja_016650, glysoja_016667, glysoja_016668, glysoja_016695, glysoja_016738, glysoja_016797, glysoja_016804, glysoja_016852, glysoja_016878, glysoja_016884, glysoja_016887,
glysoja_016893, glysoja_016909, glysoja_016953, glysoja_017025, glysoja_017055, glysoja_017060, glysoja_017074, glysoja_017161, glysoja_017181, glysoja_017182, glysoja_017185, glysoja_017245, glysoja_017333, glysoja_017343, glysoja_017344, glysoja_017374, glysoja_017377, glysoja_017450, glysoja_017493, glysoja_017682, glysoja_017722, glysoja_017749, glysoja_017754, glysoja_017806, glysoja_017855,
glysoja_017893, glysoja_017937, glysoja_017993, glysoja_018096, glysoja_018210, glysoja_018232, glysoja_018252, glysoja_018258, glysoja_018409, glysoja_018487, glysoja_018540, glysoja_018578, glysoja_018620, glysoja_018627, glysoja_018689, glysoja_018701, glysoja_018728, glysoja_018734, glysoja_018735, glysoja_018784, glysoja_018830, glysoja_018895, glysoja_018931, glysoja_018959, glysoja_019071,
glysoja_019072, glysoja_019199, glysoja_019353, glysoja_019387, glysoja_019393, glysoja_019423, glysoja_019524, glysoja_019532, glysoja_019533, glysoja_019562, glysoja_019583, glysoja_019658, glysoja_019757, glysoja_019758, glysoja_019780, glysoja_019786, glysoja_019816, glysoja_019992, glysoja_019993, glysoja_020118, glysoja_020163, glysoja_020167, glysoja_020188, glysoja_020237, glysoja_020276,
glysoja_020305, glysoja_020316, glysoja_020319, glysoja_020456, glysoja_020485, glysoja_020525, glysoja_020564, glysoja_020625, glysoja_020795, glysoja_020811, glysoja_020814, glysoja_020912, glysoja_020937, glysoja_020946, glysoja_020983, glysoja_021021, glysoja_021080, glysoja_021083, glysoja_021156, glysoja_021199, glysoja_021254, glysoja_021325, glysoja_021335, glysoja_021378, glysoja_021404,
glysoja_021426, glysoja_021474, glysoja_021582, glysoja_021593, glysoja_021654, glysoja_021696, glysoja_021712, glysoja_021810, glysoja_021844, glysoja_022058, glysoja_022071, glysoja_022112, glysoja_022156, glysoja_022237, glysoja_022330, glysoja_022335, glysoja_022347, glysoja_022350, glysoja_022387, glysoja_022402, glysoja_022445, glysoja_022556, glysoja_022623, glysoja_022681, glysoja_022717,
glysoja_022767, glysoja_022899, glysoja_023001, glysoja_023022, glysoja_023186, glysoja_023207, glysoja_023219, glysoja_023291, glysoja_023333, glysoja_023387, glysoja_023394, glysoja_023410, glysoja_023413, glysoja_023480, glysoja_023494, glysoja_023645, glysoja_023654, glysoja_023670, glysoja_023705, glysoja_023754, glysoja_023848, glysoja_023872, glysoja_023875, glysoja_023880, glysoja_023955,
glysoja_024128, glysoja_024151, glysoja_024193, glysoja_024246, glysoja_024264, glysoja_024398, glysoja_024453, glysoja_024549, glysoja_024550, glysoja_024562, glysoja_024609, glysoja_024617, glysoja_024649, glysoja_024669, glysoja_024714, glysoja_024835, glysoja_024855, glysoja_024856, glysoja_024992, glysoja_025047, glysoja_025127, glysoja_025138, glysoja_025169, glysoja_025211, glysoja_025313,
glysoja_025344, glysoja_025347, glysoja_025375, glysoja_025380, glysoja_025413, glysoja_025443, glysoja_025481, glysoja_025536, glysoja_025563, glysoja_025676, glysoja_025708, glysoja_025864, glysoja_025916, glysoja_025941, glysoja_026025, glysoja_026076, glysoja_026100, glysoja_026101, glysoja_026190, glysoja_026254, glysoja_026292, glysoja_026524, glysoja_026528, glysoja_026604, glysoja_026640,
glysoja_026692, glysoja_026707, glysoja_026732, glysoja_026765, glysoja_026794, glysoja_026832, glysoja_026926, glysoja_026996, glysoja_027044, glysoja_027051, glysoja_027079, glysoja_027246, glysoja_027363, glysoja_027442, glysoja_027447, glysoja_027451, glysoja_027658, glysoja_027703, glysoja_027756, glysoja_027782, glysoja_027786, glysoja_027791, glysoja_027808, glysoja_027858, glysoja_027863,
glysoja_027864, glysoja_027940, glysoja_027986, glysoja_028034, glysoja_028052, glysoja_028061, glysoja_028197, glysoja_028269, glysoja_028289, glysoja_028292, glysoja_028305, glysoja_028354, glysoja_028405, glysoja_028503, glysoja_028511, glysoja_028649, glysoja_028693, glysoja_028695, glysoja_028995, glysoja_028998, glysoja_029007, glysoja_029009, glysoja_029044, glysoja_029126, glysoja_029147,
glysoja_029171, glysoja_029310, glysoja_029355, glysoja_029375, glysoja_029540, glysoja_029543, glysoja_029583, glysoja_029584, glysoja_029748, glysoja_029774, glysoja_029807, glysoja_029832, glysoja_029833, glysoja_029950, glysoja_029964, glysoja_030012, glysoja_030126, glysoja_030150, glysoja_030211, glysoja_030277, glysoja_030402, glysoja_030418, glysoja_030460, glysoja_030604, glysoja_030627,
glysoja_030815, glysoja_030938, glysoja_030972, glysoja_030982, glysoja_030991, glysoja_031008, glysoja_031009, glysoja_031096, glysoja_031171, glysoja_031330, glysoja_031334, glysoja_031550, glysoja_031573, glysoja_031600, glysoja_031602, glysoja_031697, glysoja_031715, glysoja_031884, glysoja_031904, glysoja_031926, glysoja_031949, glysoja_031991, glysoja_032039, glysoja_032061, glysoja_032080,
glysoja_032186, glysoja_032202, glysoja_032243, glysoja_032244, glysoja_032343, glysoja_032419, glysoja_032462, glysoja_032521, glysoja_032551, glysoja_032631, glysoja_032650, glysoja_032673, glysoja_032676, glysoja_032818, glysoja_032907, glysoja_032908, glysoja_032989, glysoja_033006, glysoja_033031, glysoja_033153, glysoja_033308, glysoja_033337, glysoja_033355, glysoja_033377, glysoja_033389,
glysoja_033481, glysoja_033515, glysoja_033653, glysoja_033658, glysoja_033659, glysoja_033676, glysoja_033681, glysoja_033698, glysoja_033959, glysoja_034002, glysoja_034007, glysoja_034068, glysoja_034120, glysoja_034128, glysoja_034177, glysoja_034179, glysoja_034213, glysoja_034336, glysoja_034456, glysoja_034458, glysoja_034531, glysoja_034550, glysoja_034571, glysoja_034588, glysoja_034636,
glysoja_034653, glysoja_034679, glysoja_034685, glysoja_034790, glysoja_034793, glysoja_034971, glysoja_034985, glysoja_034993, glysoja_035003, glysoja_035041, glysoja_035107, glysoja_035156, glysoja_035185, glysoja_035220, glysoja_035245, glysoja_035299, glysoja_035316, glysoja_035365, glysoja_035395, glysoja_035405, glysoja_035636, glysoja_035643, glysoja_035647, glysoja_035654, glysoja_035657,
glysoja_035671, glysoja_035766, glysoja_035805, glysoja_035844, glysoja_035891, glysoja_035920, glysoja_035929, glysoja_035936, glysoja_036175, glysoja_036182, glysoja_036245, glysoja_036346, glysoja_036382, glysoja_036418, glysoja_036446, glysoja_036478, glysoja_036606, glysoja_036621, glysoja_036657, glysoja_036669, glysoja_036689, glysoja_036860, glysoja_036875, glysoja_036899, glysoja_036983,
glysoja_036986, glysoja_037003, glysoja_037037, glysoja_037074, glysoja_037109, glysoja_037175, glysoja_037261, glysoja_037306, glysoja_037360, glysoja_037412, glysoja_037424, glysoja_037510, glysoja_037574, glysoja_037580, glysoja_037607, glysoja_037674, glysoja_037675, glysoja_037679, glysoja_037688, glysoja_037703, glysoja_037715, glysoja_037731, glysoja_037786, glysoja_037812, glysoja_037819,
glysoja_037828, glysoja_037942, glysoja_038135, glysoja_038138, glysoja_038340, glysoja_038342, glysoja_038469, glysoja_038491, glysoja_038579, glysoja_038612, glysoja_038739, glysoja_038843, glysoja_038985, glysoja_039048, glysoja_039079, glysoja_039201, glysoja_039243, glysoja_039258, glysoja_039334, glysoja_039349, glysoja_039467, glysoja_039549, glysoja_039642, glysoja_039746, glysoja_039765,
glysoja_039775, glysoja_039858, glysoja_039891, glysoja_039928, glysoja_040056, glysoja_040094, glysoja_040176, glysoja_040257, glysoja_040375, glysoja_040492, glysoja_040563, glysoja_040565, glysoja_040615, glysoja_040633, glysoja_040653, glysoja_040727, glysoja_040769, glysoja_040797, glysoja_040823, glysoja_040824, glysoja_040920, glysoja_040940, glysoja_040951, glysoja_040986, glysoja_041021,
glysoja_041030, glysoja_041202, glysoja_041279, glysoja_041342, glysoja_041346, glysoja_041391, glysoja_041395, glysoja_041403, glysoja_041542, glysoja_041553, glysoja_041715, glysoja_041719, glysoja_041801, glysoja_041839, glysoja_041962, glysoja_042001, glysoja_042173, glysoja_042219, glysoja_042252, glysoja_042355, glysoja_042370, glysoja_042371, glysoja_042388, glysoja_042409, glysoja_042420,
glysoja_042449, glysoja_042510, glysoja_042519, glysoja_042581, glysoja_042635, glysoja_042660, glysoja_042666, glysoja_042696, glysoja_042760, glysoja_042781, glysoja_042872, glysoja_042877, glysoja_042898, glysoja_042909, glysoja_042976, glysoja_043085, glysoja_043095, glysoja_043112, glysoja_043118, glysoja_043205, glysoja_043258, glysoja_043300, glysoja_043332, glysoja_043345, glysoja_043358,
glysoja_043437, glysoja_043451, glysoja_043522, glysoja_043553, glysoja_043569, glysoja_043652, glysoja_043660, glysoja_043675, glysoja_043701, glysoja_043713, glysoja_043733, glysoja_043762, glysoja_043800, glysoja_043867, glysoja_044017, glysoja_044034, glysoja_044053, glysoja_044090, glysoja_044092, glysoja_044153, glysoja_044258, glysoja_044267, glysoja_044272, glysoja_044347, glysoja_044377,
glysoja_044380, glysoja_044608, glysoja_044913, glysoja_044940, glysoja_044977, glysoja_044995, glysoja_045004, glysoja_045114, glysoja_045133, glysoja_045205, glysoja_045211, glysoja_045220, glysoja_045255, glysoja_045391, glysoja_045456, glysoja_045488, glysoja_045499, glysoja_045576, glysoja_045581, glysoja_045588, glysoja_045641, glysoja_045663, glysoja_045693, glysoja_045727, glysoja_045739,
glysoja_045748, glysoja_045928, glysoja_045939, glysoja_045953, glysoja_046015, glysoja_046080, glysoja_046110, glysoja_046197, glysoja_046338, glysoja_046362, glysoja_046395, glysoja_046409, glysoja_046418, glysoja_046421, glysoja_046451, glysoja_046524, glysoja_046533, glysoja_046562, glysoja_046577, glysoja_046592, glysoja_046678, glysoja_046798, glysoja_046839, glysoja_046962, glysoja_046978,
glysoja_046987, glysoja_047056, glysoja_047091, glysoja_047134, glysoja_047165, glysoja_047205, glysoja_047237, glysoja_047273, glysoja_047278, glysoja_047411, glysoja_047457, glysoja_047578, glysoja_047643, glysoja_047648, glysoja_047673, glysoja_047685, glysoja_047718, glysoja_047733, glysoja_047773, glysoja_047820, glysoja_047842, glysoja_047872, glysoja_047931, glysoja_047932, glysoja_048020,
glysoja_048022, glysoja_048106, glysoja_048147, glysoja_048208, glysoja_048218, glysoja_048248, glysoja_048272, glysoja_048296, glysoja_048327, glysoja_048338, glysoja_048418, glysoja_048464, glysoja_048479, glysoja_048699, glysoja_048803, glysoja_048893, glysoja_049011, glysoja_049015, glysoja_049046, glysoja_049073, glysoja_049110, glysoja_049165, glysoja_049175, glysoja_049191, glysoja_049252,
glysoja_049272, glysoja_049273, glysoja_049325, glysoja_049326, glysoja_049336, glysoja_049352, glysoja_049395, glysoja_049427, glysoja_049494, glysoja_049544, glysoja_049571, glysoja_049588, glysoja_049633, glysoja_049659, glysoja_049667, glysoja_049721, glysoja_049752, glysoja_049776, glysoja_049806, glysoja_049827, glysoja_049889, glysoja_049921, glysoja_049942, glysoja_049985, glysoja_050010,
glysoja_050041, glysoja_050105, glysoja_050137, glysoja_050148, glysoja_050217, glysoja_050294, glysoja_050361, glysoja_050372, glysoja_050379
